Organism: Bordetella avium 197N. Proteins placed by automatic annotation (unreviewed entries).

Sub-pathway: IMP from 5-formamido-1-(5-phospho-D-ribosyl)imidazole-4-carboxamide
Step 1 of 1: IMP cyclohydrolase (EC 3.5.4.10); phosphoribosylaminoimidazolecarboxamide formyltransferase (EC 2.1.2.3). Genes: purH (BAV2776, Q2KVY9)
  IMP + H2O = 5-formamido-1-(5-phospho-D-ribosyl)imidazole-4-carboxamide [RHEA:18445]
  (6R)-10-formyltetrahydrofolate + 5-amino-1-(5-phospho-beta-D-ribosyl)imidazole-4-carboxamide = 5-formamido-1-(5-phospho-D-ribosyl)imidazole-4-carboxamide + (6S)-5,6,7,8-tetrahydrofolate [RHEA:22192]

Sub-pathway: N(1)-(5-phospho-D-ribosyl)glycinamide from 5-phospho-alpha-D-ribose 1-diphosphate
Step 1 of 2: amidophosphoribosyltransferase (EC 2.4.2.14). Genes: purF (BAV1728, Q2L169)
  5-phospho-beta-D-ribosylamine + L-glutamate + diphosphate = 5-phospho-alpha-D-ribose 1-diphosphate + L-glutamine + H2O [RHEA:14905]
Step 2 of 2: phosphoribosylamine--glycine ligase (EC 6.3.4.13). Genes: purD (BAV2208, Q2KYV9)
  5-phospho-beta-D-ribosylamine + glycine + ATP = N(1)-(5-phospho-beta-D-ribosyl)glycinamide + ADP + phosphate + H(+) [RHEA:17453]

Sub-pathway: N(2)-formyl-N(1)-(5-phospho-D-ribosyl)glycinamide from N(1)-(5-phospho-D-ribosyl)glycinamide (10-formyl THF route)
Step 1 of 1: phosphoribosylglycinamide formyltransferase 1 (EC 2.1.2.2). Genes: purN (BAV1413, Q2L2K3)
  N(1)-(5-phospho-beta-D-ribosyl)glycinamide + (6R)-10-formyltetrahydrofolate = N(2)-formyl-N(1)-(5-phospho-beta-D-ribosyl)glycinamide + (6S)-5,6,7,8-tetrahydrofolate + H(+) [RHEA:15053]

Sub-pathway: 5-amino-1-(5-phospho-D-ribosyl)imidazole from N(2)-formyl-N(1)-(5-phospho-D-ribosyl)glycinamide
Step 1 of 2: phosphoribosylformylglycinamidine synthase (EC 6.3.5.3). Genes: purL (BAV1546, Q2L1Y7)
  N(2)-formyl-N(1)-(5-phospho-beta-D-ribosyl)glycinamide + L-glutamine + ATP + H2O = 2-formamido-N(1)-(5-O-phospho-beta-D-ribosyl)acetamidine + L-glutamate + ADP + phosphate + H(+) [RHEA:17129]

Sub-pathway: 5-amino-1-(5-phospho-D-ribosyl)imidazole-4-carboxylate from 5-amino-1-(5-phospho-D-ribosyl)imidazole (N5-CAIR route)
Step 1 of 2: 5-(carboxyamino)imidazole ribonucleotide synthase (EC 6.3.4.18). Genes: purK (BAV0892, Q2KVZ9)
  5-amino-1-(5-phospho-beta-D-ribosyl)imidazole + hydrogencarbonate + ATP = 5-carboxyamino-1-(5-phospho-D-ribosyl)imidazole + ADP + phosphate + 2 H(+) [RHEA:19317]
Step 2 of 2: 5-(carboxyamino)imidazole ribonucleotide mutase (EC 5.4.99.18). Genes: purE (BAV0891, Q2KW02)
  5-carboxyamino-1-(5-phospho-D-ribosyl)imidazole + H(+) = 5-amino-1-(5-phospho-D-ribosyl)imidazole-4-carboxylate [RHEA:13193]

Sub-pathway: 5-amino-1-(5-phospho-D-ribosyl)imidazole-4-carboxamide from 5-amino-1-(5-phospho-D-ribosyl)imidazole-4-carboxylate
Step 1 of 2: phosphoribosylaminoimidazolesuccinocarboxamide synthase (EC 6.3.2.6). Genes: purC (BAV0890, Q2KW05)
  5-amino-1-(5-phospho-D-ribosyl)imidazole-4-carboxylate + L-aspartate + ATP = (2S)-2-[5-amino-1-(5-phospho-beta-D-ribosyl)imidazole-4-carboxamido]succinate + ADP + phosphate + 2 H(+) [RHEA:22628]
Step 2 of 2: adenylosuccinate lyase (EC 4.3.2.2). Genes: purB (BAV2142, Q2KZ77)
  N(6)-(1,2-dicarboxyethyl)-AMP = fumarate + AMP [RHEA:16853]
  (2S)-2-[5-amino-1-(5-phospho-beta-D-ribosyl)imidazole-4-carboxamido]succinate = 5-amino-1-(5-phospho-beta-D-ribosyl)imidazole-4-carboxamide + fumarate [RHEA:23920]

Sub-pathway: formate from 10-formyl-5,6,7,8-tetrahydrofolate
Step 1 of 1: formyltetrahydrofolate deformylase (EC 3.5.1.10). Genes: purU (BAV2820, Q2KVR4)
  (6R)-10-formyltetrahydrofolate + H2O = (6S)-5,6,7,8-tetrahydrofolate + formate + H(+) [RHEA:19833]

Pathway: IMP biosynthesis via de novo pathway (purine metabolism) in Bordetella avium 197N.
